Organism: Pelistega europaea. Proteins placed by automatic annotation (unreviewed entries).

Member: lipid IVA 3-deoxy-D-manno-octulosonic acid transferase (EC 2.4.99.12). Genes: HKX40_00755 (A0A7Y4L7Z4)
  lipid IVA (E. coli) + CMP-3-deoxy-beta-D-manno-octulosonate = alpha-Kdo-(2->6)-lipid IVA (E. coli) + CMP + H(+) [RHEA:28066]
Member: 3-deoxy-D-manno-octulosonic acid kinase (EC 2.7.1.166). Genes: kdkA (HKX40_05890, A0A7Y4P6E2)
  an alpha-Kdo-(2->6)-lipid IVA + ATP = a 4-O-phospho-alpha-Kdo-(2->6)-lipid IVA + ADP + H(+) [RHEA:74271]

Pathway: LPS core biosynthesis (bacterial outer membrane biogenesis) in Pelistega europaea.
